Pathway: Carbon fixation pathways in prokaryotes - Aerococcus sp. Group 1
KEGG pathway aur00720
Organism: Aerococcus sp. Group 1 (Prokaryotes > Bacteria > Bacilli > Aerococcus)
Derived from the reference map by orthology, which does not show that the pathway is active here.
Only part of this genome's gene assignments is listed here.
Class: Metabolism > Energy metabolism

[Phosphate acetyltransferase-acetate kinase pathway, acetyl-CoA => acetate (module M00579, complete in this genome)]
Step 1: Acetyl-CoA <=> Acetyl phosphate. Acetyl-CoA + Orthophosphate <=> CoA + Acetyl phosphate (R00230, EC 2.3.1.8). Catalysed by phosphate acetyltransferase: pta (HMPREF9243_0683).
Step 2: Acetyl phosphate <=> Acetate. ATP + Acetate <=> ADP + Acetyl phosphate (R00315, EC 2.7.2.1). Catalysed by acetate kinase: ackA (HMPREF9243_0953).

[Further reactions]
* Acetyl-CoA => Malonyl-CoA. ATP + Acetyl-CoA + HCO3- <=> ADP + Orthophosphate + Malonyl-CoA (R00742, EC 6.4.1.2). Catalysed by acetyl-CoA carboxylase, biotin carboxylase subunit: accC (HMPREF9243_0985); acetyl-CoA carboxylase carboxyl transferase subunit alpha: accA (HMPREF9243_0987); acetyl-CoA carboxylase carboxyl transferase subunit beta: accD (HMPREF9243_0986); acetyl-CoA carboxylase biotin carboxyl carrier protein: accB (HMPREF9243_0983).
* Acetoacetyl-CoA => Acetyl-CoA. 2 Acetyl-CoA <=> CoA + Acetoacetyl-CoA (R00238, EC 2.3.1.9). Catalysed by acetyl-CoA C-acetyltransferase: HMPREF9243_1160.
* Phosphoenolpyruvate => Oxaloacetate. Orthophosphate + Oxaloacetate <=> H2O + Phosphoenolpyruvate + CO2 (R00345, EC 4.1.1.31). Catalysed by phosphoenolpyruvate carboxylase: ppc (HMPREF9243_1989).
* Pyruvate => Oxaloacetate. ATP + Pyruvate + HCO3- <=> ADP + Orthophosphate + Oxaloacetate (R00344, EC 6.4.1.1). Catalysed by pyruvate carboxylase: pyc (HMPREF9243_1586).
* Formate + Tetrahydrofolate => 10-Formyltetrahydrofolate. Tetrahydrofolate + Formate + ATP <=> ADP + Orthophosphate + 10-Formyltetrahydrofolate (R00943, EC 6.3.4.3). Catalysed by formate--tetrahydrofolate ligase: fhs (HMPREF9243_1116).
* 10-Formyltetrahydrofolate => 5,10-Methenyltetrahydrofolate. 5,10-Methenyltetrahydrofolate + H2O <=> 10-Formyltetrahydrofolate + H+ (R01655, EC 3.5.4.9). Catalysed by methylenetetrahydrofolate dehydrogenase (NADP+) / methenyltetrahydrofolate cyclohydrolase: folD (HMPREF9243_0838).
* 5,10-Methenyltetrahydrofolate => 5,10-Methylenetetrahydrofolate. 5,10-Methylenetetrahydrofolate + NADP+ <=> 5,10-Methenyltetrahydrofolate + NADPH (R01220, EC 1.5.1.5). Catalysed by methylenetetrahydrofolate dehydrogenase (NADP+) / methenyltetrahydrofolate cyclohydrolase: folD.
* 5,10-Methylenetetrahydrofolate => 5-Methyltetrahydrofolate. 5-Methyltetrahydrofolate + NAD+ <=> 5,10-Methylenetetrahydrofolate + NADH + H+ (R07168, EC 1.5.1.54). Catalysed by methylenetetrahydrofolate reductase (NADH): metF (HMPREF9243_1753).

[Modules complete in this genome]
* Phosphate acetyltransferase-acetate kinase pathway, acetyl-CoA => acetate (M00579)
